Polypeptide chain elongation in Saccharococcus thermophilus

Class: Protein biosynthesis. Proteins placed by automatic annotation (unreviewed entries).

Other members. Genes: efp (BDD39_001872, A0A846MF91)
